A KEGG organism pathway
Organism: Microbacterium jiangjiandongii (Prokaryotes > Bacteria > Actinomycetota > Microbacterium)
Projected from a reference pathway through KEGG orthologs, so not all of it need apply to this organism.
Only part of this genome's gene assignments is listed here.

## Interactions and regulation (reference wiring, genes placed by orthology)
- Key: -> activation, -| inhibition, => induced expression, =| repressed expression, --- binding, -+- dissociation, ..> indirect effect, -/- lost interaction, ... state change.
- Potassium cation -> QNO14_10775 [kdpD]
- mtrB -> mtrA (phosphorylation)
- mtrA => dnaA

## Genes
- cydB (QNO14_11450): cytochrome bd ubiquinol oxidase subunit II [K00426; EC 7.1.1.7]
- kdpA (QNO14_10790): potassium-transporting ATPase potassium-binding subunit [K01546]
- kdpC (QNO14_10780): potassium-transporting ATPase KdpC subunit [K01548]
- glnA (QNO14_06625): glutamine synthetase [K01915; EC 6.3.1.2]
- glnA (QNO14_06920): glutamine synthetase [K01915; EC 6.3.1.2]
- dnaA (QNO14_00005): chromosomal replication initiator protein [K02313]
- csrA (QNO14_14985): carbon storage regulator [K03563]
- QNO14_10775: DUF4118 domain-containing protein [K07646; EC 2.7.13.3]
- mtrB (QNO14_03455): two-component system, OmpR family, sensor histidine kinase MtrB [K07654; EC 2.7.13.3]
- mtrA (QNO14_03450): two-component system, OmpR family, response regulator MtrA [K07670]
- QNO14_11885: ABC transporter ATP-binding protein [K09814; EC 7.6.2.-]

This pathway is Two-component system - Microbacterium jiangjiandongii.
KEGG pathway mji02020
Class: Environmental Information Processing > Signal transduction

Two-component signal transduction systems enable bacteria to sense, respond, and adapt to changes in their environment or in their intracellular state. Each two-component system consists of a sensor protein-histidine kinase (HK) and a response regulator (RR). In the prototypical two-component pathway, the sensor HK phosphorylates its own conserved His residue in response to a signal(s) in the environment. Subsequently, the phosphoryl group of HK is transferred onto a specific Asp residue on the RR. The activated RR can then effect changes in cellular physiology, often by regulating gene expression. Two-component pathways thus often enable cells to sense and respond to stimuli by inducing changes in transcription.
